Protein translocation > nucleus > nucleocytoplasmic transport > nuclear pore complex (NPC) > outer ring > scaffold nucleoporin (ELYS)
Physcomitrium patens, MapMan bin assignment (PLAZA 5.0)

Identifier: 23.5.1.1.1.10
Parent bin: Protein translocation > nucleus > nucleocytoplasmic transport > nuclear pore complex (NPC) > outer ring

Genes assigned to this bin (2):
- LOC112287975 (E3 ubiquitin-protein ligase HOS1)
- LOC112276920 (E3 ubiquitin-protein ligase HOS1)
